Pathway: alpha-Linolenic acid metabolism - Dokdonia donghaensis
KEGG pathway ddo00592
Organism: Dokdonia donghaensis (Prokaryotes > Bacteria > Bacteroidota > Dokdonia)
Projected from a reference pathway through KEGG orthologs, so not all of it need apply to this organism.
Class: Metabolism > Lipid metabolism

[Reactions]
* 3-Oxo-OPC8-CoA => OPC6-CoA. OPC6-CoA + Acetyl-CoA <=> CoA + 3-Oxo-OPC8-CoA (R07891, EC 2.3.1.16). Catalysed by acetyl-CoA acyltransferase: fadA (I597_2233).
* 3-Oxo-OPC6-CoA => OPC4-CoA. OPC4-CoA + Acetyl-CoA <=> CoA + 3-Oxo-OPC6-CoA (R07895, EC 2.3.1.16). Catalysed by acetyl-CoA acyltransferase: fadA.
* 3-Oxo-OPC4-CoA => (+)-7-Isojasmonic acid CoA. (+)-7-Isojasmonic acid CoA + Acetyl-CoA <=> CoA + 3-Oxo-OPC4-CoA (R07899, EC 2.3.1.16). Catalysed by acetyl-CoA acyltransferase: fadA.
